Olfactory transduction - Ailuropoda melanoleuca (giant panda) (part 1 of 2)
KEGG pathway aml04740
Organism: Ailuropoda melanoleuca (giant panda) (Eukaryotes > Animals > Mammals > Carnivora)
The steps and any description are KEGG's general ones. This genome's genes are matched to them by orthology.
Class: Organismal Systems > Sensory system

Interactions and regulation (reference wiring, genes placed by orthology):
  Key: -> activation, -| inhibition, => induced expression, =| repressed expression, --- binding, -+- dissociation, ..> indirect effect, -/- lost interaction, ... state change.
  OR1M1 group (OR1M1, OR6B1, OR1K1, OR5C1, OR6M1, OR5AU1, OR14I1, OR8B12, OR11H1, OR8A1, OR10K2, OR10T2, OR8K5, OR4D5, OR2C1, OR5V1, OR2A7, OR11A1, OR2C3, OR4D6, OR6Y1, OR6P1, OR10X1, OR6J1, OR9A2, OR5A2, OR6K2, OR6K6, OR6N2, OR10Q1, OR10G6, OR52M1, OR10S1, OR6T1, OR8D4, OR10P1, OR4X1, OR52N1, OR52B2, OR2AE1, OR52K1, OR5D18, OR2Z1, OR1B1, OR51D1, OR6V1, OR14C36, OR6Q1, OR5B21, OR11L1, OR52W1, OR13F1, OR6A2, OR10A4, OR2D2, OR13A1, OR1I1, OR6S1, OR5I1, OR2H2, OR6X1, OR2W1, OR10Z1, 100463574 [OLFR], 100463577 [OLFR], 100463616 [OLFR], 100463619 [OLFR], 100463643 [OLFR], 100463705 [OLFR], 100463711 [OLFR], 100463767 [OLFR], 100463831 [OLFR], 100463864 [OLFR], 100463869 [OLFR], 100463872 [OLFR], 100463937 [OLFR], 100463963 [OLFR], 100463964 [OLFR], 100464033 [OLFR], 100464082 [OLFR], 100464115 [OLFR], 100464123 [OLFR], 100464194 [OLFR], 100464208 [OLFR], 100464211 [OLFR], 100464215 [OLFR], 100464272 [OLFR], 100464288 [OLFR], 100464291 [OLFR], 100464337 [OLFR], 100464378 [OLFR], 100464523 [OLFR], 100464539 [OLFR], 100464585 [OLFR], 100464763 [OLFR], 100464774 [OLFR], 100464792 [OLFR], 100464795 [OLFR], 100464825 [OLFR], 100464837 [OLFR], 100464862 [OLFR], 100464962 [OLFR], 100464963 [OLFR], 100465026 [OLFR], 100465043 [OLFR], 100465086 [OLFR], 100465119 [OLFR], 100465211 [OLFR], 100465212 [OLFR], 100465279 [OLFR], 100465341 [OLFR], 100465371 [OLFR], 100465463 [OLFR], 100465533 [OLFR], 100465713 [OLFR], 100465716 [OLFR], 100465719 [OLFR], 100465782 [OLFR], 100465961 [OLFR], 100465964 [OLFR], 100465966 [OLFR], 100466030 [OLFR], 100466211 [OLFR], 100466212 [OLFR], 100466214 [OLFR], 100466216 [OLFR], 100466275 [OLFR], 100466453 [OLFR], 100466456 [OLFR], 100466515 [OLFR], 100466586 [OLFR], 100466703 [OLFR], 100466709 [OLFR], 100466838 [OLFR], 100466880 [OLFR], 100466885 [OLFR], 100466954 [OLFR], 100467015 [OLFR], 100467028 [OLFR], 100467084 [OLFR], 100467133 [OLFR], 100467204 [OLFR], 100467266 [OLFR], 100467280 [OLFR], 100467284 [OLFR], 100467381 [OLFR], 100467386 [OLFR], 100467388 [OLFR], 100467429 [OLFR], 100467529 [OLFR], 100467535 [OLFR], 100467589 [OLFR], 100467622 [OLFR], 100467636 [OLFR], 100467747 [OLFR], 100467768 [OLFR], 100467846 [OLFR], 100467877 [OLFR], 100467890 [OLFR], 100467891 [OLFR], 100467934 [OLFR], 100467963 [OLFR], 100468005 [OLFR], 100468022 [OLFR], 100468039 [OLFR], 100468046 [OLFR], 100468093 [OLFR], 100468124 [OLFR], 100468133 [OLFR], 100468138 [OLFR], 100468180 [OLFR], 100468192 [OLFR], 100468211 [OLFR], 100468212 [OLFR], 100468258 [OLFR], 100468276 [OLFR], 100468292 [OLFR], 100468347 [OLFR], 100468377 [OLFR], 100468433 [OLFR], 100468438 [OLFR], 100468444 [OLFR], 100468463 [OLFR], 100468508 [OLFR], 100468525 [OLFR], 100468540 [OLFR], 100468547 [OLFR], 100468628 [OLFR], 100468640 [OLFR], 100468690 [OLFR], 100468695 [OLFR], 100468716 [OLFR], 100468758 [OLFR], 100468776 [OLFR], 100468784 [OLFR], 100468793 [OLFR], 100468800 [OLFR], 100468877 [OLFR], 100468889 [OLFR], 100468939 [OLFR], 100469010 [OLFR], 100469028 [OLFR], 100469129 [OLFR], 100469214 [OLFR], 100469258 [OLFR], 100469293 [OLFR], 100469299 [OLFR], 100469431 [OLFR], 100469444 [OLFR], 100469469 [OLFR], 100469532 [OLFR], 100469541 [OLFR], 100469549 [OLFR], 100469646 [OLFR], 100469681 [OLFR], 100469725 [OLFR], 100469762 [OLFR], 100469781 [OLFR], 100469791 [OLFR], 100469800 [OLFR], 100469802 [OLFR], 100469804 [OLFR], 100469885 [OLFR], 100469896 [OLFR], 100469899 [OLFR], 100469936 [OLFR], 100470039 [OLFR], 100470057 [OLFR], 100470139 [OLFR], 100470149 [OLFR], 100470151 [OLFR], 100470152 [OLFR], 100470153 [OLFR], 100470154 [OLFR], 100470206 [OLFR], 100470230 [OLFR], 100470275 [OLFR], 100470294 [OLFR], 100470296 [OLFR], 100470314 [OLFR], 100470316 [OLFR], 100470390 [OLFR], 100470398 [OLFR], 100470402 [OLFR], 100470403 [OLFR], 100470404 [OLFR], 100470456 [OLFR], 100470480 [OLFR], 100470484 [OLFR], 100470527 [OLFR], 100470545 [OLFR], 100470648 [OLFR], 100470667 [OLFR], 100470709 [OLFR], 100470732 [OLFR], 100470798 [OLFR], 100470800 [OLFR], 100470897 [OLFR], 100470904 [OLFR], 100470951 [OLFR], 100470966 [OLFR], 100470989 [OLFR], 100470991 [OLFR], 100471030 [OLFR], 100471049 [OLFR], 100471074 [OLFR], 100471146 [OLFR], 100471148 [OLFR], 100471150 [OLFR], 100471158 [OLFR], 100471200 [OLFR], 100471215 [OLFR], 100471237 [OLFR], 100471239 [OLFR], 100471279 [OLFR], 100471318 [OLFR], 100471322 [OLFR], 100471324 [OLFR], 100471401 [OLFR], 100471403 [OLFR], 100471447 [OLFR], 100471483 [OLFR], 100471485 [OLFR], 100471524 [OLFR], 100471546 [OLFR], 100471567 [OLFR], 100471571 [OLFR], 100471646 [OLFR], 100471647 [OLFR], 100471648 [OLFR], 100471649 [OLFR], 100471651 [OLFR], 100471694 [OLFR], 100471709 [OLFR], 100471727 [OLFR], 100471731 [OLFR], 100471797 [OLFR], 100471799 [OLFR], 100471814 [OLFR], 100471818 [OLFR], 100471820 [OLFR], 100471823 [OLFR], 100471894 [OLFR], 100471897 [OLFR], 100471943 [OLFR], 100471957 [OLFR], 100471975 [OLFR], 100471978 [OLFR], 100472017 [OLFR], 100472046 [OLFR], 100472063 [OLFR], 100472073 [OLFR], 100472142 [OLFR], 100472143 [OLFR], 100472148 [OLFR], 100472190 [OLFR], 100472203 [OLFR], 100472222 [OLFR], 100472227 [OLFR], 100472294 [OLFR], 100472310 [OLFR], 100472392 [OLFR], 100472397 [OLFR], 100472399 [OLFR], 100472400 [OLFR], 100472402 [OLFR], 100472448 [OLFR], 100472468 [OLFR], 100472473 [OLFR], 100472543 [OLFR], 100472558 [OLFR], 100472560 [OLFR], 100472564 [OLFR], 100472565 [OLFR], 100472567 [OLFR], 100472684 [OLFR], 100472721 [OLFR], 100472726 [OLFR], 100472798 [OLFR], 100472814 [OLFR], 100472816 [OLFR], 100472820 [OLFR], 100472821 [OLFR], 100472823 [OLFR], 100472826 [OLFR], 100472883 [OLFR], 100472893 [OLFR], 100472899 [OLFR], 100472940 [OLFR], 100472954 [OLFR], 100472977 [OLFR], 100472980 [OLFR], 100473053 [OLFR], 100473112 [OLFR], 100473146 [OLFR], 100473147 [OLFR], 100473152 [OLFR], 100473153 [OLFR], 100473307 [OLFR], 100473309 [OLFR], 100473317 [OLFR], 100473328 [OLFR], 100473329 [OLFR], 100473402 [OLFR], 100473404 [OLFR], 100473408 [OLFR], 100473409 [OLFR], 100473410 [OLFR], 100473467 [OLFR], 100473494 [OLFR], 100473542 [OLFR], 100473577 [OLFR], 100473660 [OLFR], 100473669 [OLFR], 100473724 [OLFR], 100473750 [OLFR], 100473797 [OLFR], 100473832 [OLFR], 100473838 [OLFR], 100473843 [OLFR], 100473844 [OLFR], 100473849 [OLFR], 100473909 [OLFR], 100473917 [OLFR], 100473919 [OLFR], 100473921 [OLFR], 100474000 [OLFR], 100474002 [OLFR], 100474082 [OLFR], 100474088 [OLFR], 100474092 [OLFR], 100474093 [OLFR], 100474158 [OLFR], 100474170 [OLFR], 100474172 [OLFR], 100474253 [OLFR], 100474256 [OLFR], 100474301 [OLFR], 100474336 [OLFR], 100474346 [OLFR], 100474350 [OLFR], 100474415 [OLFR], 100474440 [OLFR], 100474453 [OLFR], 100474511 [OLFR], 100474514 [OLFR], 100474557 [OLFR], 100474588 [OLFR], 100474594 [OLFR], 100474596 [OLFR], 100474598 [OLFR], 100474599 [OLFR], 100474666 [OLFR], 100474670 [OLFR], 100474740 [OLFR], 100474837 [OLFR], 100474844 [OLFR], 100474850 [OLFR], 100474854 [OLFR], 100474858 [OLFR], 100474860 [OLFR], 100474948 [OLFR], 100474962 [OLFR], 100474969 [OLFR], 100475000 [OLFR], 100475019 [OLFR], 100475020 [OLFR], 100475026 [OLFR], 100475029 [OLFR], 100475069 [OLFR], 100475093 [OLFR], 100475108 [OLFR], 100475110 [OLFR], 100475111 [OLFR], 100475116 [OLFR], 100475220 [OLFR], 100475226 [OLFR], 100475258 [OLFR], 100475277 [OLFR], 100475278 [OLFR], 100475284 [OLFR], 100475287 [OLFR], 100475355 [OLFR], 100475361 [OLFR], 100475363 [OLFR], 100475366 [OLFR], 100475524 [OLFR], 100475525 [OLFR], 100475529 [OLFR], 100475569 [OLFR], 100475579 [OLFR], 100475597 [OLFR], 100475603 [OLFR], 100475606 [OLFR], 100475766 [OLFR], 100475767 [OLFR], 100475771 [OLFR], 100475813 [OLFR], 100475821 [OLFR], 100475831 [OLFR], 100475837 [OLFR], 100475844 [OLFR], 100475926 [OLFR], 100476001 [OLFR], 100476018 [OLFR], 100476087 [OLFR], 100476092 [OLFR], 100476099 [OLFR], 100476101 [OLFR], 100476170 [OLFR], 100476184 [OLFR], 100476268 [OLFR], 100476320 [OLFR], 100476354 [OLFR], 100476430 [OLFR], 100476439 [OLFR], 100476502 [OLFR], 100476547 [OLFR], 100476589 [OLFR], 100476596 [OLFR], 100476603 [OLFR], 100476606 [OLFR], 100476616 [OLFR], 100476754 [OLFR], 100476803 [OLFR], 100476842 [OLFR], 100476843 [OLFR], 100476850 [OLFR], 100476857 [OLFR], 100476934 [OLFR], 100477014 [OLFR], 100477090 [OLFR], 100477091 [OLFR], 100477099 [OLFR], 100477107 [OLFR], 100477109 [OLFR], 100477117 [OLFR], 100477154 [OLFR], 100477161 [OLFR], 100477186 [OLFR], 100477212 [OLFR], 100477240 [OLFR], 100477241 [OLFR], 100477264 [OLFR], 100477332 [OLFR], 100477347 [OLFR], 100477356 [OLFR], 100477364 [OLFR], 100477439 [OLFR], 100477442 [OLFR], 100477443 [OLFR], 100477499 [OLFR], 100477514 [OLFR], 100477520 [OLFR], 100477594 [OLFR], 100477689 [OLFR], 100477692 [OLFR], 100477693 [OLFR], 100477749 [OLFR], 100477764 [OLFR], 100477765 [OLFR], 100477853 [OLFR], 100477862 [OLFR], 100477874 [OLFR], 100477935 [OLFR], 100477944 [OLFR], 100477998 [OLFR], 100478005 [OLFR], 100478021 [OLFR], 100478083 [OLFR], 100478100 [OLFR], 100478125 [OLFR], 100478128 [OLFR], 100478151 [OLFR], 100478187 [OLFR], 100478196 [OLFR], 100478229 [OLFR], 100478249 [OLFR], 100478298 [OLFR], 100478335 [OLFR], 100478373 [OLFR], 100478374 [OLFR], 100478380 [OLFR], 100478382 [OLFR], 100478403 [OLFR], 100478444 [OLFR], 100478452 [OLFR], 100478503 [OLFR], 100478524 [OLFR], 100478526 [OLFR], 100478554 [OLFR], 100478626 [OLFR], 100478627 [OLFR], 100478633 [OLFR], 100478695 [OLFR], 100478703 [OLFR], 100478706 [OLFR], 100478755 [OLFR], 100478777 [OLFR], 100478779 [OLFR], 100478828 [OLFR], 100478863 [OLFR], 100478880 [OLFR], 100478881 [OLFR], 100478886 [OLFR], 100478909 [OLFR], 100478948 [OLFR], 100479007 [OLFR], 100479013 [OLFR], 100479029 [OLFR], 100479036 [OLFR], 100479113 [OLFR], 100479124 [OLFR], 100479131 [OLFR], 100479137 [OLFR], 100479209 [OLFR], 100479262 [OLFR], 100479268 [OLFR], 100479285 [OLFR], 100479287 [OLFR], 100479293 [OLFR], 100479323 [OLFR], 100479359 [OLFR], 100479384 [OLFR], 100479413 [OLFR], 100479455 [OLFR], 100479457 [OLFR], 100479513 [OLFR], 100479705 [OLFR], 100479707 [OLFR], 100479708 [OLFR], 100479761 [OLFR], 100479777 [OLFR], 100479785 [OLFR], 100479875 [OLFR], 100479891 [OLFR], 100479961 [OLFR], 100480014 [OLFR], 100480030 [OLFR], 100480038 [OLFR], 100480128 [OLFR], 100480145 [OLFR], 100480147 [OLFR], 100480168 [OLFR], 100480204 [OLFR], 100480286 [OLFR], 100480288 [OLFR], 100480289 [OLFR], 100480293 [OLFR], 100480294 [OLFR], 100480363 [OLFR], 100480394 [OLFR], 100480400 [OLFR], 100480434 [OLFR], 100480452 [OLFR], 100480454 [OLFR], 100480466 [OLFR], 100480519 [OLFR], 100480536 [OLFR], 100480539 [OLFR], 100480540 [OLFR], 100480544 [OLFR], 100480547 [OLFR], 100480597 [OLFR], 100480617 [OLFR], 100480689 [OLFR], 100480706 [OLFR], 100480708 [OLFR], 100480711 [OLFR], 100480773 [OLFR], 100480790 [OLFR], 100480795 [OLFR], 100480797 [OLFR], 100480798 [OLFR], 100480847 [OLFR], 100480876 [OLFR], 100480897 [OLFR], 100480954 [OLFR], 100480961 [OLFR], 100481021 [OLFR], 100481025 [OLFR], 100481042 [OLFR], 100481048 [OLFR], 100481124 [OLFR], 100481154 [OLFR], 100481203 [OLFR], 100481206 [OLFR], 100481218 [OLFR], 100481273 [OLFR], 100481277 [OLFR], 100481295 [OLFR], 100481302 [OLFR], 100481373 [OLFR], 100481394 [OLFR], 100481395 [OLFR], 100481396 [OLFR], 100481455 [OLFR], 100481465 [OLFR], 100481525 [OLFR], 100481545 [OLFR], 100481547 [OLFR], 100481550 [OLFR], 100481552 [OLFR], 100481641 [OLFR], 100481645 [OLFR], 100481646 [OLFR], 100481703 [OLFR], 100481706 [OLFR], 100481717 [OLFR], 100481773 [OLFR], 100481792 [OLFR], 100481794 [OLFR], 100481795 [OLFR], 100481797 [OLFR], 100481823 [OLFR], 100481890 [OLFR], 100481892 [OLFR], 100481896 [OLFR], 100481956 [OLFR], 100481967 [OLFR], 100482023 [OLFR], 100482045 [OLFR], 100482054 [OLFR], 100482075 [OLFR], 100482098 [OLFR], 100482142 [OLFR], 100482146 [OLFR], 100482148 [OLFR], 100482151 [OLFR], 100482155 [OLFR], 100482205 [OLFR], 100482207 [OLFR], 100482218 [OLFR], 100482277 [OLFR], 100482302 [OLFR], 100482330 [OLFR], 100482400 [OLFR], 100482402 [OLFR], 100482406 [OLFR], 100482459 [OLFR], 100482461 [OLFR], 100482529 [OLFR], 100482547 [OLFR], 100482578 [OLFR], 100482600 [OLFR], 100482623 [OLFR], 100482648 [OLFR], 100482650 [OLFR], 100482652 [OLFR], 100482653 [OLFR], 100482654 [OLFR], 100482711 [OLFR], 100482713 [OLFR], 100482796 [OLFR], 100482798 [OLFR], 100482801 [OLFR], 100482827 [OLFR], 100482898 [OLFR], 100482899 [OLFR], 100482900 [OLFR], 100482903 [OLFR], 100482962 [OLFR], 100483029 [OLFR], 100483044 [OLFR], 100483051 [OLFR], 100483054 [OLFR], 100483137 [OLFR], 100483147 [OLFR], 100483151 [OLFR], 100483152 [OLFR], 100483158 [OLFR], 100483161 [OLFR], 100483218 [OLFR], 100483282 [OLFR], 100483296 [OLFR], 100483303 [OLFR], 100483304 [OLFR], 100483306 [OLFR], 100483309 [OLFR], 100483397 [OLFR], 100483401 [OLFR], 100483402 [OLFR], 100483408 [OLFR], 100483465 [OLFR], 100483530 [OLFR], 100483548 [OLFR], 100483550 [OLFR], 100483551 [OLFR], 100483553 [OLFR], 100483556 [OLFR], 100483559 [OLFR], 100483646 [OLFR], 100483648 [OLFR], 100483650 [OLFR], 100483712 [OLFR], 100483779 [OLFR], 100483800 [OLFR], 100483803 [OLFR], 100483805 [OLFR], 100483808 [OLFR], 100483902 [OLFR], 100483921 [OLFR], 100483965 [OLFR], 100484055 [OLFR], 100484058 [OLFR], 100484059 [OLFR], 100484062 [OLFR], 100484162 [OLFR], 100484173 [OLFR], 100484217 [OLFR], 100484229 [OLFR], 100484303 [OLFR], 100484315 [OLFR], 100484316 [OLFR], 100484406 [OLFR], 100484407 [OLFR], 100484465 [OLFR], 100484477 [OLFR], 100484560 [OLFR], 100484565 [OLFR], 100484569 [OLFR], 100484571 [OLFR], 100484729 [OLFR], 100484730 [OLFR], 100484909 [OLFR], 100484915 [OLFR], 100484969 [OLFR], 105234355 [OLFR], 105234418 [OLFR], 105234536 [OLFR], 105234757 [OLFR], 105234813 [OLFR], 105234879 [OLFR], 105234880 [OLFR], 105234883 [OLFR], 105234892 [OLFR], 105234908 [OLFR], 105234972 [OLFR], 105234978 [OLFR], 105234979 [OLFR], 105234987 [OLFR], 105234988 [OLFR], 105234989 [OLFR], 105235097 [OLFR], 105235121 [OLFR], 105235197 [OLFR], 105235204 [OLFR], 105235218 [OLFR], 105235255 [OLFR], 105235259 [OLFR], 105235317 [OLFR], 105237902 [OLFR], 105239749 [OLFR], 105240626 [OLFR], 105240994 [OLFR], 105240995 [OLFR], 105240996 [OLFR], 105241742 [OLFR], 105242197 [OLFR], 105242248 [OLFR], 109488385 [OLFR], 109488404 [OLFR], 109488460 [OLFR], 109488486 [OLFR], 109488496 [OLFR], 109488497 [OLFR], 109488498 [OLFR], 109488499 [OLFR], 109488514 [OLFR], 109488517 [OLFR], 109488576 [OLFR], 109488591 [OLFR], 109488612 [OLFR], 109488613 [OLFR], 109488624 [OLFR], 109488669 [OLFR], 109488686 [OLFR], 109488694 [OLFR], 109488697 [OLFR], 109488712 [OLFR], 109488717 [OLFR], 109488721 [OLFR], 109488722 [OLFR], 109488744 [OLFR], 109488762 [OLFR], 109488763 [OLFR], 109488787 [OLFR], 109488792 [OLFR], 109488803 [OLFR], 109488817 [OLFR], 109488818 [OLFR], 109488820 [OLFR], 109488823 [OLFR], 109488824 [OLFR], 109490009 [OLFR], 109490533 [OLFR], 109491043 [OLFR], 109491109 [OLFR], 109491209 [OLFR], 109491221 [OLFR], 117794989 [OLFR], 117795008 [OLFR], 117795032 [OLFR], 117795068 [OLFR], 117795128 [OLFR], 117795199 [OLFR], 117796092 [OLFR], 117796453 [OLFR], 117796578 [OLFR], 117796594 [OLFR], 117796605 [OLFR], 117796607 [OLFR], 117796610 [OLFR], 117796613 [OLFR], 117796628 [OLFR], 117796643 [OLFR], 117796726 [OLFR], 117796756 [OLFR], 117796772 [OLFR], 117796785 [OLFR], 117796790 [OLFR], 117796797 [OLFR], 117796803 [OLFR], 117796804 [OLFR], 117796808 [OLFR], 117796812 [OLFR], 117796816 [OLFR], 117796949 [OLFR], 117797217 [OLFR], 117797269 [OLFR], 117797274 [OLFR], 117797275 [OLFR], 117797278 [OLFR], 117797279 [OLFR], 117797653 [OLFR], 117797656 [OLFR], 117797665 [OLFR], 117797670 [OLFR], 117797671 [OLFR], 117797672 [OLFR], 117797674 [OLFR], 117797675 [OLFR], 117797680 [OLFR], 117797684 [OLFR], 117797687 [OLFR], 117797691 [OLFR], 117797697 [OLFR], 117797727 [OLFR], 117797729 [OLFR], 117797732 [OLFR], 117797758 [OLFR], 117797775 [OLFR], 117797776 [OLFR], 117797780 [OLFR], 117797858 [OLFR], 117797888 [OLFR], 117797925 [OLFR], 117797972 [OLFR], 117797974 [OLFR], 117797998 [OLFR], 117798004 [OLFR], 117798061 [OLFR], 117798107 [OLFR], 117798313 [OLFR], 117798344 [OLFR], 117798430 [OLFR], 117799229 [OLFR], 117799292 [OLFR], 117799302 [OLFR], 117799319 [OLFR], 117799330 [OLFR], 117799337 [OLFR], 117799368 [OLFR], 117799384 [OLFR], 117799418 [OLFR], 117799422 [OLFR], 117799437 [OLFR], 117799456 [OLFR], 117799691 [OLFR], 117799721 [OLFR], 117800137 [OLFR], 117800232 [OLFR], 117800233 [OLFR], 117800242 [OLFR], 117800277 [OLFR], 117800283 [OLFR], 117800288 [OLFR], 117800454 [OLFR], 117800465 [OLFR], 117800571 [OLFR], 117800584 [OLFR], 117800670 [OLFR], 117800676 [OLFR], 117800679 [OLFR], 117800714 [OLFR], 117800716 [OLFR], 117800735 [OLFR], 117800736 [OLFR], 117800763 [OLFR], 117800764 [OLFR], 117800770 [OLFR], 117800771 [OLFR], 117800775 [OLFR], 117800777 [OLFR], 117800780 [OLFR], 117800785 [OLFR], 117800793 [OLFR], 117800795 [OLFR], 117800797 [OLFR], 117800800 [OLFR], 117800820 [OLFR], 117800825 [OLFR], 117800826 [OLFR], 117800828 [OLFR], 117800829 [OLFR], 117800833 [OLFR], 117800837 [OLFR], 117800838 [OLFR], 117800859 [OLFR], 117800860 [OLFR], 117800863 [OLFR], 117800867 [OLFR], 117800868 [OLFR], 117800882 [OLFR], 117800884 [OLFR], 117800890 [OLFR], 117800893 [OLFR], 117801419 [OLFR], 117801436 [OLFR], 117801737 [OLFR], 117801739 [OLFR], 117801740 [OLFR], 117801741 [OLFR], 117801742 [OLFR], 117801743 [OLFR], 117801746 [OLFR], 117801747 [OLFR], 117801748 [OLFR], 117801749 [OLFR], 117801750 [OLFR], 117801759 [OLFR], 117801760 [OLFR], 117801869 [OLFR], 117801871 [OLFR], 117802224 [OLFR], 117802457 [OLFR], 117802603 [OLFR], 117802791 [OLFR], 117802824 [OLFR], 117802921 [OLFR], 117802922 [OLFR], 117803002 [OLFR], 117803146 [OLFR], 117803147 [OLFR], 117803291 [OLFR], 117803292 [OLFR], 117803306 [OLFR], 117803344 [OLFR], 117803350 [OLFR], 117803376 [OLFR], 117803377 [OLFR], 117803380 [OLFR], 117803512 [OLFR], 117803523 [OLFR], 117803524 [OLFR], 117803527 [OLFR], 117803539 [OLFR], 117803540 [OLFR], 117803547 [OLFR], 117803557 [OLFR], 117803558 [OLFR], 117804189 [OLFR]) -> GNAL group (GNAL, GNB1, GNG7, GNG13)
  GNAL group -> ADCY3
  ADCY3 -> 3',5'-Cyclic AMP
  3',5'-Cyclic AMP -> CNGA2/CNGA4/CNGB1
  Calcium cation -> ANO2
  Calcium cation -> NCALD (binding/association)
  NCALD -> GUCY2F/GUCY2D/100476540 [GUCY2D_E]
  GUCY2F/GUCY2D/100476540 [GUCY2D_E] -> 3',5'-Cyclic GMP
  3',5'-Cyclic GMP -> PRKG2/PRKG1; CNGA3
  GRK2/GRK3 -| OR1M1 group (phosphorylation)
  3',5'-Cyclic AMP -> PRKX/PRKACA/PRKACB
  PRKX/PRKACA/PRKACB -| OR1M1 group (phosphorylation)
  ARRB1/ARRB2 -| OR1M1 group (phosphorylation)
  RGS2 -| ADCY3
  3',5'-Cyclic GMP -> PDE2A
  Calcium cation -> CALM2 group (CALM2, CALM3, CALML6, CALML4, CALM1, 100484519 [CALM], 100484770 [CALM], 117799706 [CALM]) (binding/association)
  CALM2 group -| CNGA2/CNGA4/CNGB1
  CALM2 group -> CAMK2D group (CAMK2D, CAMK2G, CAMK2A, CAMK2B); PDE1A/PDE1B/PDE1C
  CAMK2D group -| ADCY3 (phosphorylation)

Genes:
  GRK2 (100469854): beta-adrenergic receptor kinase 1-like [K00910; EC 2.7.11.15]
  GRK3 (100475417): beta-adrenergic receptor kinase 2-like [K00910; EC 2.7.11.15]
  CALM2 (100470909): calmodulin-like [K02183]
  CALM3 (100472122): calmodulin-like [K02183]
  CALML6 (100478600): calmodulin-like protein 6-like [K02183]
  CALML4 (100478732): LOW QUALITY PROTEIN: calmodulin-like protein 4 [K02183]
  CALM1 (100481177): calmodulin-like [K02183]
  100484519: calmodulin-like [K02183]
  100484770: calmodulin-like protein 3-like [K02183]
  117799706: calmodulin-alpha-like [K02183]
  100463574: olfactory receptor 9A4 [K04257]
  100463577: olfactory receptor 7D4-like [K04257]
  100463616: olfactory receptor 8B3-like [K04257]
  100463619: olfactory receptor 1L3-like [K04257]
  100463643: olfactory receptor 10AC1-like [K04257]
  100463705: olfactory receptor 1J4-like [K04257]
  100463711: olfactory receptor 7A17-like [K04257]
  100463767: olfactory receptor 10AG1 [K04257]
  100463831: olfactory receptor 7D2 [K04257]
  100463864: olfactory receptor 10J5 [K04257]
  100463869: olfactory receptor 8B3-like [K04257]
  100463872: olfactory receptor 2L8 [K04257]
  100463937: LOW QUALITY PROTEIN: olfactory receptor 2W3-like [K04257]
  100463963: olfactory receptor 7A17 [K04257]
  100463964: olfactory receptor-like protein OLF4 [K04257]
  100464033: LOW QUALITY PROTEIN: olfactory receptor 10H1 [K04257]
  100464082: olfactory receptor 2A25 [K04257]
  100464115: LOW QUALITY PROTEIN: olfactory receptor 10J1 [K04257]
  100464123: olfactory receptor 2L8 [K04257]
  100464194: LOW QUALITY PROTEIN: olfactory receptor-like protein DTMT [K04257]
  100464208: LOW QUALITY PROTEIN: olfactory receptor 1L8 [K04257]
  100464211: olfactory receptor 7A5-like [K04257]
  100464215: olfactory receptor-like protein DTMT [K04257]
  100464272: olfactory receptor 5T1 [K04257]
  100464288: olfactory receptor 10H1 [K04257]
  100464291: LOW QUALITY PROTEIN: olfactory receptor 11H6-like [K04257]
  100464337: olfactory receptor 2A5 [K04257]
  OR1M1 (100464338): olfactory receptor 24 [K04257]
  100464378: LOW QUALITY PROTEIN: olfactory receptor 2L13 [K04257]
  100464523: olfactory receptor 10AG1 [K04257]
  100464539: olfactory receptor 10H3 [K04257]
  OR6B1 (100464584): olfactory receptor 6B1 [K04257]
  100464585: LOW QUALITY PROTEIN: olfactory receptor 7G3-like [K04257]
  100464763: olfactory receptor 5V1 [K04257]
  100464774: LOW QUALITY PROTEIN: olfactory receptor 5F1-like [K04257]
  100464792: olfactory receptor 10H3 [K04257]
  100464795: olfactory receptor 51G2 [K04257]
  100464825: olfactory receptor 1D2 [K04257]
  100464837: olfactory receptor-like protein OLF3 [K04257]
  100464862: olfactory receptor 7C2-like [K04257]
  100464962: olfactory receptor 2A12 [K04257]
  100464963: olfactory receptor 4F3/4F16/4F29-like [K04257]
  100465026: olfactory receptor 5AS1 [K04257]
  100465043: olfactory receptor 1361 [K04257]
  100465086: olfactory receptor-like protein OLF3 [K04257]
  100465119: olfactory receptor 4N5 [K04257]
  100465211: LOW QUALITY PROTEIN: olfactory receptor 2B6-like [K04257]
  100465212: olfactory receptor 4F3/4F16/4F29 [K04257]
  100465279: olfactory receptor 1052 [K04257]
  100465341: LOW QUALITY PROTEIN: olfactory receptor-like protein OLF3 [K04257]
  100465371: LOW QUALITY PROTEIN: olfactory receptor 4K13-like [K04257]
  100465463: olfactory receptor 2A12 [K04257]
  100465533: olfactory receptor 1052-like [K04257]
  OR1K1 (100465553): olfactory receptor 1K1 [K04257]
  100465713: LOW QUALITY PROTEIN: olfactory receptor 6C1-like [K04257]
  100465716: olfactory receptor 5K4 [K04257]
  100465719: olfactory receptor 2L8-like [K04257]
  100465782: olfactory receptor 8I2 [K04257]
  OR5C1 (100465804): olfactory receptor 5C1 [K04257]
  100465961: olfactory receptor 6C3 [K04257]
  OR6M1 (100465962): olfactory receptor 6M1 [K04257]
  100465964: LOW QUALITY PROTEIN: olfactory receptor 5K1-like [K04257]
  100465966: olfactory receptor 4S2 [K04257]
  100466030: olfactory receptor 8H1-like [K04257]
  OR5AU1 (100466117): olfactory receptor 5AU1 [K04257]
  100466211: olfactory receptor 6C1-like [K04257]
  100466212: LOW QUALITY PROTEIN: olfactory receptor 6M1-like [K04257]
  100466214: olfactory receptor 1A1 [K04257]
  100466216: olfactory receptor 5W2 [K04257]
  100466275: olfactory receptor 5T1-like [K04257]
  100466453: olfactory receptor 6C3 [K04257]
  100466456: olfactory receptor 1A1 [K04257]
  100466515: olfactory receptor 5T1-like [K04257]
  100466586: olfactory receptor 2A1/2A42 [K04257]
  OR14I1 (100466627): LOW QUALITY PROTEIN: olfactory receptor 14I1 [K04257]
  100466703: olfactory receptor 6C6 [K04257]
  100466709: olfactory receptor 52Z1 [K04257]
  100466838: olfactory receptor 2A1/2A42 [K04257]
  100466880: LOW QUALITY PROTEIN: olfactory receptor 2T29 [K04257]
  100466885: LOW QUALITY PROTEIN: olfactory receptor 56A4 [K04257]
  100466954: LOW QUALITY PROTEIN: olfactory receptor 6C6 [K04257]
  100467015: olfactory receptor 5T2 [K04257]
  100467028: olfactory receptor 2M4 [K04257]
  100467084: LOW QUALITY PROTEIN: olfactory receptor 9A4-like [K04257]
  100467133: olfactory receptor 52E5 [K04257]
  100467204: olfactory receptor 6C3 [K04257]
  100467266: olfactory receptor 8K3-like [K04257]
  100467280: olfactory receptor 2M4 [K04257]
  100467284: olfactory receptor 11A1 [K04257]
  100467381: LOW QUALITY PROTEIN: olfactory receptor 2T29 [K04257]
  100467386: olfactory receptor 52E2 [K04257]
  100467388: olfactory receptor 56A3 [K04257]
  100467429: olfactory receptor 9G4 [K04257]
  100467529: olfactory receptor 2M3 [K04257]
  100467535: olfactory receptor 13D1 [K04257]
  100467589: olfactory receptor 2A2 [K04257]
  100467622: olfactory receptor 145 [K04257]
  100467636: olfactory receptor 52J3 [K04257]
  100467747: olfactory receptor 1D2 isoform X2 [K04257]
  100467768: olfactory receptor 8K3-like [K04257]
  100467846: olfactory receptor 2A12 [K04257]
  100467877: LOW QUALITY PROTEIN: olfactory receptor 145 [K04257]
  100467890: LOW QUALITY PROTEIN: olfactory receptor 52J3 [K04257]
  100467891: olfactory receptor 52A5-like [K04257]
  100467934: olfactory receptor 5 isoform X1 [K04257]
  100467963: olfactory receptor 6C76 [K04257]
  100468005: olfactory receptor 9G1 [K04257]
  100468022: olfactory receptor 8K3-like [K04257]
  100468039: olfactory receptor 2T8-like [K04257]
  100468046: olfactory receptor 52A5 [K04257]
  100468093: olfactory receptor 2A12 [K04257]
  100468124: olfactory receptor 8D2 [K04257]
  100468133: olfactory receptor 10T2 [K04257]
  100468138: olfactory receptor 52A5 [K04257]
  100468180: olfactory receptor 10A7 [K04257]
  100468192: LOW QUALITY PROTEIN: olfactory receptor 2B6-like [K04257]
  100468211: olfactory receptor 6C2 [K04257]
  100468212: olfactory receptor 10C1 [K04257]
  100468258: olfactory receptor 1013 [K04257]
  100468276: LOW QUALITY PROTEIN: olfactory receptor 8K3 [K04257]
  100468292: olfactory receptor 2T33 [K04257]
  100468347: olfactory receptor-like protein OLF3 [K04257]
  OR8B12 (100468358): olfactory receptor 8B12 [K04257]
  100468377: olfactory receptor 8D1 [K04257]
  100468433: olfactory receptor 5 [K04257]
  100468438: putative olfactory receptor 52P1 [K04257]
  100468444: putative olfactory receptor 2W6 [K04257]
  100468463: olfactory receptor 2G3 [K04257]
  OR11H1 (100468466): LOW QUALITY PROTEIN: olfactory receptor 11H2-like [K04257]
  100468508: olfactory receptor 9G4 [K04257]
  100468525: olfactory receptor 8K3-like [K04257]
  100468540: olfactory receptor 2M4 [K04257]
  100468547: LOW QUALITY PROTEIN: olfactory receptor 139-like [K04257]
  OR8A1 (100468610): olfactory receptor 8A1 [K04257]
  100468628: olfactory receptor 149-like [K04257]
  OR10K2 (100468636): olfactory receptor 10K2 [K04257]
  100468640: LOW QUALITY PROTEIN: olfactory receptor 4C11 [K04257]
  100468690: olfactory receptor 52D1 [K04257]
  100468695: LOW QUALITY PROTEIN: olfactory receptor 2B6-like [K04257]
  100468716: LOW QUALITY PROTEIN: olfactory receptor 11G2 [K04257]
  100468758: olfactory receptor 1013 [K04257]
  100468776: LOW QUALITY PROTEIN: olfactory receptor 5J2 [K04257]
  100468784: olfactory receptor 13G1 [K04257]
  100468793: olfactory receptor-like protein OLF4 [K04257]
  100468800: LOW QUALITY PROTEIN: olfactory receptor 11H12-like [K04257]
  100468877: putative olfactory receptor 10D3 [K04257]
  OR10T2 (100468886): olfactory receptor 10T2 [K04257]
  100468889: olfactory receptor 2M3-like [K04257]
  100468939: LOW QUALITY PROTEIN: olfactory receptor 52H1-like [K04257]
  100469010: olfactory receptor 1009 [K04257]
  100469028: olfactory receptor 1052-like [K04257]
  100469129: LOW QUALITY PROTEIN: olfactory receptor 149 [K04257]
  100469214: LOW QUALITY PROTEIN: olfactory receptor 11H6 [K04257]
  100469258: LOW QUALITY PROTEIN: olfactory receptor 1009-like [K04257]
  OR8K5 (100469276): olfactory receptor 8K5 [K04257]
  100469293: olfactory receptor-like protein OLF4 [K04257]
  100469299: putative olfactory receptor 2B8 [K04257]
  100469431: olfactory receptor 18 [K04257]
  100469444: LOW QUALITY PROTEIN: olfactory receptor 52H1 [K04257]
  100469469: LOW QUALITY PROTEIN: olfactory receptor 11H6 [K04257]
  100469532: olfactory receptor 8K1 [K04257]
  100469541: olfactory receptor 6B1 [K04257]
  100469549: olfactory receptor-like protein OLF4 [K04257]
  OR4D5 (100469633): LOW QUALITY PROTEIN: olfactory receptor 4D5 [K04257]
  100469646: olfactory receptor 7A17 [K04257]
  OR2C1 (100469647): olfactory receptor 2C1 [K04257]
  100469681: olfactory receptor 7D4-like [K04257]
  100469725: LOW QUALITY PROTEIN: olfactory receptor 6C2-like [K04257]
  100469762: olfactory receptor 1002-like [K04257]
  100469781: LOW QUALITY PROTEIN: olfactory receptor 1044 [K04257]
  100469791: olfactory receptor 6 [K04257]
  100469800: LOW QUALITY PROTEIN: olfactory receptor 7A17 [K04257]
  100469802: olfactory receptor 2H2 [K04257]
  100469804: olfactory receptor 2B11 [K04257]
  100469885: olfactory receptor 8B3-like [K04257]
  100469896: olfactory receptor 15 [K04257]
  100469899: olfactory receptor 7A5-like [K04257]
  100469936: olfactory receptor 7D4-like [K04257]
  100470039: olfactory receptor 5AL1 [K04257]
  100470057: olfactory receptor-like protein OLF4 [K04257]
  100470139: LOW QUALITY PROTEIN: olfactory receptor 8B3 [K04257]
  100470149: olfactory receptor 2H1 [K04257]
  100470151: LOW QUALITY PROTEIN: olfactory receptor 5K1 [K04257]
  100470152: LOW QUALITY PROTEIN: olfactory receptor-like protein OLF4 [K04257]
  100470153: olfactory receptor 52A1 [K04257]
  100470154: olfactory receptor-like protein OLF4 [K04257]
  100470206: olfactory receptor 52D1 [K04257]
  100470230: olfactory receptor 4C46-like [K04257]
  100470275: LOW QUALITY PROTEIN: olfactory receptor 5G3-like [K04257]
  100470294: olfactory receptor 5AL1 [K04257]
  100470296: olfactory receptor 10K1 [K04257]
  100470314: LOW QUALITY PROTEIN: olfactory receptor 5F1 [K04257]
  100470316: olfactory receptor 2V2 [K04257]
  100470390: olfactory receptor 8B3 [K04257]
  100470398: olfactory receptor 4C11 [K04257]
  100470402: olfactory receptor 7A17 [K04257]
  100470403: olfactory receptor 52A5-like [K04257]
  100470404: olfactory receptor-like protein OLF4 [K04257]
  100470456: olfactory receptor 51I2-like [K04257]
  100470480: LOW QUALITY PROTEIN: olfactory receptor 4P4-like [K04257]
  100470484: olfactory receptor 52R1 [K04257]
  100470527: olfactory receptor 5G3 [K04257]
  100470545: olfactory receptor 5AL1 isoform X1 [K04257]
  100470648: LOW QUALITY PROTEIN: olfactory receptor 4C11 [K04257]
  100470667: LOW QUALITY PROTEIN: olfactory receptor 2AT4-like [K04257]
  100470709: olfactory receptor 51I2 [K04257]
  100470732: olfactory receptor 4C46 [K04257]
  100470798: olfactory receptor 1038 [K04257]
  100470800: olfactory receptor 6N1 [K04257]
  OR5V1 (100470814): olfactory receptor 5V1 [K04257]
  100470897: olfactory receptor 8D1-like [K04257]
  OR2A7 (100470899): olfactory receptor 2A7 [K04257]
  100470904: LOW QUALITY PROTEIN: olfactory receptor 4C11 [K04257]
  100470951: olfactory receptor 7G1-like [K04257]
  100470966: olfactory receptor 51I2 [K04257]
  100470989: olfactory receptor 4C12 [K04257]
  100470991: LOW QUALITY PROTEIN: olfactory receptor 4P4 [K04257]
  100471030: LOW QUALITY PROTEIN: putative olfactory receptor 5AK3 [K04257]
  100471049: olfactory receptor 5M9 [K04257]
  100471074: LOW QUALITY PROTEIN: olfactory receptor 6F1 [K04257]
  100471146: olfactory receptor 8G5-like [K04257]
  100471148: olfactory receptor 2L8 [K04257]
  100471150: olfactory receptor 13H1-like [K04257]
  100471158: olfactory receptor 2T29 [K04257]
  100471200: olfactory receptor 7G1-like [K04257]
  100471215: olfactory receptor 51I1 [K04257]
  100471237: olfactory receptor 4C12 [K04257]
  100471239: olfactory receptor 4P4 [K04257]
  100471279: putative olfactory receptor 5AK3 [K04257]
  100471318: putative olfactory receptor 2W6 [K04257]
  100471322: olfactory receptor 56 [K04257]
  100471324: olfactory receptor 4C46 [K04257]
  100471401: olfactory receptor 10A7 [K04257]
  100471403: LOW QUALITY PROTEIN: olfactory receptor 4C15 [K04257]
  100471447: olfactory receptor 7G1 [K04257]
  100471483: olfactory receptor 4C45-like [K04257]
  100471485: olfactory receptor 4P4-like [K04257]
  100471524: putative olfactory receptor 5AK3 [K04257]
  100471546: olfactory receptor 10R2 [K04257]
  OR11A1 (100471561): olfactory receptor 11A1 [K04257]
  OR2C3 (100471565): olfactory receptor 2C3 [K04257]
  100471567: olfactory receptor 51V1 [K04257]
  100471571: olfactory receptor 2AK2-like [K04257]
  100471646: olfactory receptor 2T8 [K04257]
  100471647: olfactory receptor 4D2 [K04257]
  100471648: olfactory receptor 139 [K04257]
  100471649: olfactory receptor 13H1 [K04257]
  100471651: LOW QUALITY PROTEIN: olfactory receptor 4C6 [K04257]
  100471694: LOW QUALITY PROTEIN: olfactory receptor 7G1 [K04257]
  100471709: olfactory receptor 51I1 [K04257]
  100471727: olfactory receptor 4F3/4F16/4F29 [K04257]
  100471731: olfactory receptor 4D10 [K04257]
  100471797: olfactory receptor 5M8 [K04257]
  100471799: olfactory receptor 10R2 [K04257]
  100471814: LOW QUALITY PROTEIN: olfactory receptor 12D2-like [K04257]
  100471818: LOW QUALITY PROTEIN: putative olfactory receptor 2W6 [K04257]
  100471820: LOW QUALITY PROTEIN: olfactory receptor 52A5 [K04257]
  100471823: olfactory receptor 4N2-like [K04257]
  100471894: LOW QUALITY PROTEIN: putative olfactory receptor 8G2 [K04257]
  100471897: olfactory receptor 10V1 [K04257]
  100471943: LOW QUALITY PROTEIN: olfactory receptor 7G2 [K04257]
  100471957: olfactory receptor 51M1 [K04257]
  100471975: olfactory receptor 4F3/4F16/4F29 [K04257]
  100471978: olfactory receptor 4A47 [K04257]
  OR4D6 (100471980): olfactory receptor 4D6 [K04257]
  100472017: olfactory receptor 1361 [K04257]
  100472046: olfactory receptor 1030 [K04257]
  OR6Y1 (100472048): olfactory receptor 6Y1 [K04257]
  100472063: olfactory receptor 1361 [K04257]
  100472073: LOW QUALITY PROTEIN: olfactory receptor 11H6-like [K04257]
  100472142: putative olfactory receptor 10D4 [K04257]
  100472143: LOW QUALITY PROTEIN: olfactory receptor 2T8 [K04257]
  100472148: LOW QUALITY PROTEIN: olfactory receptor 4C11 [K04257]
  100472190: olfactory receptor 7G2-like [K04257]
  100472203: LOW QUALITY PROTEIN: olfactory receptor 51B2 [K04257]
  100472222: olfactory receptor 4F6 [K04257]
  100472227: LOW QUALITY PROTEIN: olfactory receptor 4D9 [K04257]
  100472294: olfactory receptor 5M11 [K04257]
  OR6P1 (100472296): LOW QUALITY PROTEIN: olfactory receptor 6P1 [K04257]
  100472310: LOW QUALITY PROTEIN: olfactory receptor 5V1-like [K04257]
  100472392: olfactory receptor 2T33-like [K04257]
  100472397: olfactory receptor 4C11 [K04257]
  100472399: LOW QUALITY PROTEIN: olfactory receptor 4K13-like [K04257]
  100472400: LOW QUALITY PROTEIN: olfactory receptor 4K3 [K04257]
  100472402: olfactory receptor 4P4 [K04257]
  100472448: olfactory receptor 51B2 [K04257]
  100472468: olfactory receptor 4F15 [K04257]
  100472473: olfactory receptor 5A1 [K04257]
  100472543: olfactory receptor 5M11-like [K04257]
  OR10X1 (100472545): olfactory receptor 10X1 [K04257]
  100472558: olfactory receptor 12D3 [K04257]
  100472560: olfactory receptor 2T8-like [K04257]
  100472564: olfactory receptor 6C2 [K04257]
  100472565: LOW QUALITY PROTEIN: olfactory receptor 52Z1-like [K04257]
  100472567: olfactory receptor 4F3/4F16/4F29 [K04257]
  100472684: olfactory receptor 7G2-like [K04257]
  OR6J1 (100472696): LOW QUALITY PROTEIN: olfactory receptor 49 [K04257]
  100472721: olfactory receptor 4F3/4F16/4F29-like [K04257]
  100472726: olfactory receptor 5A1 [K04257]
  OR9A2 (100472783): olfactory receptor 9A4 [K04257]
  100472798: olfactory receptor 5M10 [K04257]
  100472814: olfactory receptor 12D3-like [K04257]
  100472816: LOW QUALITY PROTEIN: olfactory receptor 2T33-like [K04257]
  100472820: LOW QUALITY PROTEIN: olfactory receptor 6C70 [K04257]
  100472821: olfactory receptor 52K1 [K04257]
  100472823: olfactory receptor 1J4 [K04257]
  100472826: olfactory receptor 14A16-like [K04257]
  100472883: olfactory receptor 2D3 [K04257]
  100472893: olfactory receptor 148 [K04257]
  100472899: LOW QUALITY PROTEIN: olfactory receptor 4C6 [K04257]
  100472940: olfactory receptor 7G2 [K04257]
  100472954: LOW QUALITY PROTEIN: olfactory receptor 52A1 [K04257]
  100472977: olfactory receptor 4F3/4F16/4F29 [K04257]
  100472980: LOW QUALITY PROTEIN: putative gustatory receptor clone PTE01 [K04257]
  OR5A2 (100472982): olfactory receptor 5A2 [K04257]
  100473053: olfactory receptor 5AP2 isoform X1 [K04257]
  OR6K2 (100473055): olfactory receptor 6K2 [K04257]
  100473112: LOW QUALITY PROTEIN: olfactory receptor 13C7 [K04257]
  100473146: putative olfactory receptor 10D4 [K04257]
  100473147: olfactory receptor 2T27 [K04257]
  100473152: olfactory receptor 4A15 [K04257]
  100473153: LOW QUALITY PROTEIN: olfactory receptor 2AP1-like [K04257]
  100473307: olfactory receptor 1019 [K04257]
  100473309: olfactory receptor 6K3 [K04257]
  100473317: LOW QUALITY PROTEIN: olfactory receptor 51F2-like [K04257]
  100473328: LOW QUALITY PROTEIN: olfactory receptor 6C2-like [K04257]
  100473329: olfactory receptor 4P4 [K04257]
  100473402: putative olfactory receptor 10D3 [K04257]
  100473404: LOW QUALITY PROTEIN: olfactory receptor 4D1 [K04257]
  100473408: olfactory receptor 4A5 [K04257]
  100473409: olfactory receptor 6C2 [K04257]
  100473410: LOW QUALITY PROTEIN: olfactory receptor 4K13-like [K04257]
  100473467: olfactory receptor 52N4 [K04257]
  100473494: olfactory receptor 52D1 [K04257]
  100473542: olfactory receptor 1052 [K04257]
  100473577: LOW QUALITY PROTEIN: olfactory receptor 51A7 [K04257]
  100473660: putative olfactory receptor 10D3 [K04257]
  100473669: LOW QUALITY PROTEIN: olfactory receptor 2M5 [K04257]
  100473724: LOW QUALITY PROTEIN: olfactory receptor 52N4 [K04257]
  100473750: olfactory receptor 52D1 [K04257]
  100473797: LOW QUALITY PROTEIN: olfactory receptor 1052-like [K04257]
  100473832: olfactory receptor 52B4-like [K04257]
  100473838: olfactory receptor 2AK2-like [K04257]
  100473843: olfactory receptor 5B2 [K04257]
  100473844: olfactory receptor 4C46 [K04257]
  100473849: LOW QUALITY PROTEIN: putative olfactory receptor 2B8 [K04257]
  100473909: LOW QUALITY PROTEIN: olfactory receptor 10G9 [K04257]
  100473917: olfactory receptor 6C2 [K04257]
  100473919: putative gustatory receptor clone PTE01 [K04257]
  100473921: olfactory receptor 4K2 [K04257]
  100474000: olfactory receptor 52K1 [K04257]
  100474002: olfactory receptor 4P4 [K04257]
  100474082: LOW QUALITY PROTEIN: olfactory receptor 52B4 [K04257]
  100474088: olfactory receptor 4C46-like [K04257]
  100474092: olfactory receptor 5B3 [K04257]
  100474093: LOW QUALITY PROTEIN: putative olfactory receptor 2B8 [K04257]
  100474158: LOW QUALITY PROTEIN: olfactory receptor 10G9 [K04257]
  100474170: olfactory receptor 18 [K04257]
  100474172: olfactory receptor 51G2 [K04257]
  100474253: LOW QUALITY PROTEIN: olfactory receptor 52A5 [K04257]
  100474256: olfactory receptor 52A1 [K04257]
  100474301: olfactory receptor 9I1 [K04257]
  OR6K6 (100474329): olfactory receptor 6K6 [K04257]
  100474336: putative olfactory receptor 52P1 [K04257]
  100474346: olfactory receptor 5B2 [K04257]
  100474350: olfactory receptor 52Z1 [K04257]
  100474415: olfactory receptor 10G9 [K04257]
  100474440: olfactory receptor 4D1-like [K04257]
  100474453: olfactory receptor 1 [K04257]
  100474511: olfactory receptor 52E4 [K04257]
  100474514: olfactory receptor 52A1-like [K04257]
  100474557: olfactory receptor 1S1 [K04257]
